# Cell cycle organisation > mitosis and meiosis > chromatin condensation > condensin II complex

Organism: Setaria viridis
Source: MapMan bin assignment (PLAZA 5.0)

Cell cycle organisation > mitosis and meiosis > chromatin condensation > condensin II complex > component CAP-D2B (1):
- LOC117849895 (condensin-2 complex subunit CAP-D3)

Cell cycle organisation > mitosis and meiosis > chromatin condensation > condensin II complex > component CAP-G2 (1):
LOC117838748

Cell cycle organisation > mitosis and meiosis > chromatin condensation > condensin II complex > component CAP-H2 (1):
LOC117845927

Identifier: 13.3.1.3
Parent bin: Cell cycle organisation > mitosis and meiosis > chromatin condensation
Child terms with annotated genes: Cell cycle organisation > mitosis and meiosis > chromatin condensation > condensin II complex > component CAP-D2B (1); Cell cycle organisation > mitosis and meiosis > chromatin condensation > condensin II complex > component CAP-G2 (1); Cell cycle organisation > mitosis and meiosis > chromatin condensation > condensin II complex > component CAP-H2 (1)
